# Coenzyme metabolism > tetrapyrrole biosynthesis > uroporphyrinogen III formation > porphobilinogen deaminase

Organism: Lotus japonicus
Source: MapMan bin assignment (MapMan store resource 543)

Genes assigned to this bin (2):
- lotjagi4g1v0340300
- lotjagi2g1v0443900

Identifier: 7.12.2.2
Parent bin: Coenzyme metabolism > tetrapyrrole biosynthesis > uroporphyrinogen III formation
